Riboflavin biosynthesis in Botrytis galanthina

Class: Cofactor biosynthesis. Proteins placed by automatic annotation (unreviewed entries).

Sub-pathway: 2-hydroxy-3-oxobutyl phosphate from D-ribulose 5-phosphate
Step 1 of 1: 3,4-dihydroxy-2-butanone-4-phosphate synthase (EC 4.1.99.12). Genes: BGAL_0047g00430 (A0A4S8RG92)
  D-ribulose 5-phosphate = (2S)-2-hydroxy-3-oxobutyl phosphate + formate + H(+) [RHEA:18457]

Sub-pathway: riboflavin from 2-hydroxy-3-oxobutyl phosphate and 5-amino-6-(D-ribitylamino)uracil
Step 1 of 2: 6,7-dimethyl-8-ribityllumazine synthase (EC 2.5.1.78). Genes: BGAL_0001g00550 (A0A4S8RCQ9)
  (2S)-2-hydroxy-3-oxobutyl phosphate + 5-amino-6-(D-ribitylamino)uracil = 6,7-dimethyl-8-(1-D-ribityl)lumazine + phosphate + 2 H2O + H(+) [RHEA:26152]
